Polypeptide chain elongation in Mageeibacillus indolicus UPII9-5

Class: Protein biosynthesis. Proteins placed by automatic annotation (unreviewed entries).

Other members. Genes: efp (HMPREF0868_1240, D3R2V9)
